Chromatin organisation > DNA methylation
Carica papaya, MapMan bin assignment (PLAZA 5.0)

Identifier: 12.5
Parent bin: Chromatin organisation
Child terms with annotated genes: Chromatin organisation > DNA methylation > RNA-directed DNA methylation (RdDM) pathway (25); Chromatin organisation > DNA methylation > RNA-independent DNA methylation (10); Chromatin organisation > DNA methylation > ROS1-mediated DNA demethylation (8); Chromatin organisation > DNA methylation > cytosine methylation reader activities (5)

Chromatin organisation > DNA methylation > RNA-directed DNA methylation (RdDM) pathway (25):
- Cpa.g.c29644
- Cpa.g.c32708
- Cpa.g.c33689
- Cpa.g.sc1.418
- Cpa.g.sc10.88
- Cpa.g.sc108.41
- Cpa.g.sc109.8
- Cpa.g.sc1163.1
- Cpa.g.sc124.30
- Cpa.g.sc135.40
- Cpa.g.sc138.39
- Cpa.g.sc2.10
- Cpa.g.sc21.10
- Cpa.g.sc26.59
- Cpa.g.sc33.203
- Cpa.g.sc39.5
- Cpa.g.sc4.155
- Cpa.g.sc470.2
- Cpa.g.sc53.150
- Cpa.g.sc6.194
- Cpa.g.sc6.213
- Cpa.g.sc600.1
- Cpa.g.sc80.14
- Cpa.g.sc81.135
- Cpa.g.sc81.136

Chromatin organisation > DNA methylation > RNA-independent DNA methylation (10):
Cpa.g.c43195, Cpa.g.sc12.225, Cpa.g.sc133.1, Cpa.g.sc27.168, Cpa.g.sc3.427, Cpa.g.sc37.192, Cpa.g.sc48.151, Cpa.g.sc55.93, Cpa.g.sc71.4, Cpa.g.sc80.3

Chromatin organisation > DNA methylation > ROS1-mediated DNA demethylation (8):
- Cpa.g.sc128.52
- Cpa.g.sc13.69
- Cpa.g.sc148.5
- Cpa.g.sc190.31
- Cpa.g.sc25.33
- Cpa.g.sc286.13
- Cpa.g.sc48.29
- Cpa.g.sc5.80

Chromatin organisation > DNA methylation > cytosine methylation reader activities (5):
Cpa.g.sc10.263, Cpa.g.sc115.32, Cpa.g.sc9.132, Cpa.g.sc81.141, Cpa.g.sc46.15
